A KEGG organism pathway
Organism: Serinus canaria (common canary) (Eukaryotes > Animals > Birds > Passeriformes)
Derived from the reference map by orthology, which does not show that the pathway is active here.

Interactions and regulation (reference wiring, genes placed by orthology):
- Key: -> activation, -| inhibition, => induced expression, =| repressed expression, --- binding, -+- dissociation, ..> indirect effect, -/- lost interaction, ... state change.
- TGFB2/TGFB3/115485432 [TGFB3] -> TGFBR1/TGFBR2/103814641 [TGFBR2]
- TGFBR1/TGFBR2/103814641 [TGFBR2] -> SMAD3
- ADP -> STK11
- STK11 -> PRKAA2 group (PRKAA2, PRKAA1, PRKAB1, PRKAB2, PRKAG2, PRKAG3, PRKAG1, 103824837 [PRKAA]); FOXO1 group (FOXO1, FOXO3, FOXO4, 103822621 [FOXO6]) (phosphorylation)
- PRKAA2 group -> FOXO1 group (phosphorylation)
- AMP -> STK11
- SMAD4 -> SMAD3
- MAPK8/MAPK9/MAPK10 -> FOXO1 group (phosphorylation)
- STK4 -> FOXO1 group (phosphorylation)
- NLK -| FOXO1 group (phosphorylation)
- IGF1 -> IGF1R
- IGF1R -> IRS1/IRS2/IRS4
- IRS1/IRS2/IRS4 -> PIK3CA group (PIK3CA, PIK3CD, PIK3CB, PIK3R3, PIK3R2, PIK3R1, 115483908 [PIK3R1_2_3])
- PIK3CA group -> Phosphatidylinositol-3,4,5-trisphosphate
- Phosphatidylinositol-3,4,5-trisphosphate -> PDPK1
- PDPK1 -> CHUK/IKBKB; AKT3/AKT1; SGK1/SGK2/SGK3 (phosphorylation)
- SGK1/SGK2/SGK3 -| FOXO1 group (phosphorylation)
- AKT3/AKT1 -> CHUK/IKBKB (phosphorylation)
- AKT3/AKT1 -| FOXO1 group (phosphorylation)
- CHUK/IKBKB -| FOXO1 group (phosphorylation)
- CHUK/IKBKB -| PTEN
- PTEN -| Phosphatidylinositol-3,4,5-trisphosphate (dephosphorylation)
- INS -> INSR
- INSR -> IRS1/IRS2/IRS4
- SETD7 -| FOXO1 group (methylation)
- L-Glutamate -> GRM1
- GRM1 --- HOMER2/HOMER1
- HOMER2/HOMER1 -> PIK3CA group (indirect effect)
- IL6 -> STAT3 (indirect effect)
- STAT3 -> FOXO1 group
- IL10 -> STAT3 (indirect effect)
- CSNK1E -> FOXO1 group (phosphorylation)
- MAPK11 group (MAPK11, MAPK12, MAPK13, MAPK14) -> FOXO1 group (phosphorylation)
- 115485039 [CDK2] -| FOXO1 group (phosphorylation)
- USP7 -| FOXO1 group
- FOXO1 group => CCNB2/CCNB3; CCND1/CCND2; CCNG2; 115485128 [CDKN2B]; CDKN1A; CDKN1B; RBL2; PLK1 group (PLK1, PLK2, PLK3, PLK4); GADD45G/GADD45B; FASLG; BCL2L11; TNFSF10; BCL6; BNIP3; ATG12; GABARAPL2/GABARAPL1/GABARAP; CAT; SOD2; ATM; PCK1; G6PC2/G6PC1/G6PC3; IL7R; KLF2; S1PR1/S1PR4; RAG1/RAG2; FBXO32/FBXO25
- EGF -> EGFR
- EGFR -> GRB2
- GRB2 -> SOS1/SOS2
- SOS1/SOS2 -> HRAS/KRAS/NRAS
- HRAS/KRAS/NRAS -> BRAF/RAF1
- BRAF/RAF1 -> MAP2K1/MAP2K2 (phosphorylation)
- MAP2K1/MAP2K2 -> MAPK1 (phosphorylation)
- MAPK1 -| FOXO1 group (phosphorylation)

Genes:
- PIK3CA (103815304): phosphatidylinositol 4,5-bisphosphate 3-kinase catalytic subunit alpha isoform [K00922; EC 2.7.1.153]
- PIK3CD (103820781): phosphatidylinositol 4,5-bisphosphate 3-kinase catalytic subunit delta isoform isoform X1 [K00922; EC 2.7.1.153]
- PIK3CB (103824201): phosphatidylinositol 4,5-bisphosphate 3-kinase catalytic subunit beta isoform [K00922; EC 2.7.1.153]
- G6PC2 (103814411): glucose-6-phosphatase 2 isoform X1 [K01084; EC 3.1.3.9]
- G6PC1 (103821577): glucose-6-phosphatase [K01084; EC 3.1.3.9]
- G6PC3 (103825224): glucose-6-phosphatase 3 [K01084; EC 3.1.3.9]
- PTEN (103814071): phosphatidylinositol 3,4,5-trisphosphate 3-phosphatase and dual-specificity protein phosphatase PTEN [K01110; EC 3.1.3.16, 3.1.3.48, 3.1.3.67]
- PCK1 (103818749): phosphoenolpyruvate carboxykinase, cytosolic [GTP] [K01596; EC 4.1.1.32]
- 115485039: LOW QUALITY PROTEIN: cyclin-dependent kinase 2-like [K02206; EC 2.7.11.22]
- PIK3R3 (103814989): phosphoinositide-3-kinase regulatory subunit alpha/beta/delta [K02649]
- PIK3R2 (103821918): phosphatidylinositol 3-kinase regulatory subunit beta [K02649]
- PIK3R1 (103823133): phosphatidylinositol 3-kinase regulatory subunit alpha isoform X1 [K02649]
- 115483908: phosphoinositide-3-kinase regulatory subunit alpha/beta/delta [K02649]
- HRAS (103824084): GTPase HRas [K02833]
- SOS1 (103821384): son of sevenless homolog 1 [K03099]
- SOS2 (103826824): son of sevenless homolog 2 [K03099]
- CAT (103822227): catalase [K03781; EC 1.11.1.6]
- SKP2 (103821008): F-box and leucine-rich repeat protein 1 (S-phase kinase-associated protein 2) [K03875]
- S1PR1 (103814856): sphingosine 1-phosphate receptor 1 [K04288]
- S1PR4 (103822020): sphingosine 1-phosphate receptor 4 [K04293]
- EGF (103826255): pro-epidermal growth factor isoform X1 [K04357]
- EGFR (103819418): epidermal growth factor receptor isoform X3 [K04361; EC 2.7.10.1]
- GRB2 (103819847): growth factor receptor-bound protein 2 [K04364]
- BRAF (103819614): serine/threonine-protein kinase B-raf isoform X1 [K04365; EC 2.7.11.1]
- RAF1 (103816934): RAF proto-oncogene serine/threonine-protein kinase isoform X1 [K04366; EC 2.7.11.1]
- MAP2K1 (103816115): dual specificity mitogen-activated protein kinase kinase 1 [K04368; EC 2.7.12.2]
- MAP2K2 (103824555): dual specificity mitogen-activated protein kinase kinase 2 [K04369; EC 2.7.12.2]
- MAPK1 (103818074): mitogen-activated protein kinase 1 [K04371; EC 2.7.11.24]
- TGFBR2 (103813156): TGF-beta receptor type-2 [K04388; EC 2.7.11.30]
- 103814641: TGF-beta receptor type-2 [K04388; EC 2.7.11.30]
- FASLG (103823387): tumor necrosis factor ligand superfamily member 6 [K04389]
- GADD45G (103821256): growth arrest and DNA damage-inducible protein GADD45 gamma [K04402]
- GADD45B (103822059): growth arrest and DNA damage-inducible protein GADD45 beta [K04402]
- STK4 (103818797): serine/threonine-protein kinase 4 [K04411]
- MAPK8 (103813947): mitogen-activated protein kinase 8 isoform X1 [K04440; EC 2.7.11.24]
- MAPK9 (103817284): mitogen-activated protein kinase 9 isoform X1 [K04440; EC 2.7.11.24]
- MAPK10 (103826066): mitogen-activated protein kinase 10 isoform X1 [K04440; EC 2.7.11.24]
- MAPK11 (103813488): mitogen-activated protein kinase 11 [K04441; EC 2.7.11.24]
- MAPK12 (103813699): mitogen-activated protein kinase 12 isoform X1 [K04441; EC 2.7.11.24]
- MAPK13 (103823281): mitogen-activated protein kinase 13 isoform X1 [K04441; EC 2.7.11.24]
- MAPK14 (103823282): mitogen-activated protein kinase 14 isoform X1 [K04441; EC 2.7.11.24]
- AKT3 (103817751): RAC-gamma serine/threonine-protein kinase [K04456; EC 2.7.11.1]
- AKT1 (103826388): RAC-alpha serine/threonine-protein kinase [K04456; EC 2.7.11.1]
- CHUK (103814234): inhibitor of nuclear factor kappa-B kinase subunit alpha isoform X2 [K04467; EC 2.7.11.10]
- NLK (103820200): serine/threonine-protein kinase NLK [K04468; EC 2.7.11.24]
- EP300 (103813289): histone acetyltransferase p300 [K04498; EC 2.3.1.48]
- CREBBP (103817763): CREB-binding protein isoform X2 [K04498; EC 2.3.1.48]
- SMAD4 (103824828): mothers against decapentaplegic homolog 4 isoform X3 [K04501]
- CCND1 (103822217): G1/S-specific cyclin-D1 [K04503]
- INS (103826754): insulin [K04526]
- INSR (103821923): insulin receptor [K04527; EC 2.7.10.1]
- SOD2 (103820562): superoxide dismutase, Fe-Mn family [K04564; EC 1.15.1.1]
- GRM1 (103818453): metabotropic glutamate receptor 1 [K04603]
- TGFBR1 (103819385): TGF-beta receptor type-1 isoform X3 [K04674; EC 2.7.11.30]
- 115485128: cyclin-dependent kinase 4 inhibitor B-like isoform X1 [K04685]
- STAT3 (103821588): signal transducer and activator of transcription 3 isoform X2 [K04692]
- TNFSF10 (103815595): tumor necrosis factor ligand superfamily member 10 [K04721]
- ATM (103827295): serine-protein kinase ATM isoform X1 [K04728; EC 2.7.11.1]
- IL7R (103821063): interleukin-7 receptor subunit alpha isoform X1 [K05072]
- IGF1R (103816222): insulin-like growth factor 1 receptor [K05087; EC 2.7.10.1]
- IL6 (103813132): interleukin-6 [K05405]
- IL10 (103822394): interleukin-10 [K05443]
- IGF1 (103819655): insulin-like growth factor I isoform X1 [K05459]
- PDPK1 (103817549): 3-phosphoinositide dependent protein kinase-1 [K06276; EC 2.7.11.1]
- CDKN1B (103819664): cyclin-dependent kinase inhibitor 1B [K06624]
- CDKN1A (103822335): cyclin-dependent kinase inhibitor 1A [K06625]
- PLK1 (103817797): serine/threonine-protein kinase PLK1 [K06631; EC 2.7.11.21]
- MDM2 (103813452): E3 ubiquitin-protein ligase Mdm2 [K06643; EC 2.3.2.27]
- IRS2 (103812665): LOW QUALITY PROTEIN: insulin receptor substrate 2 [K07187]
- IRS4 (103816520): insulin receptor substrate 4 [K07187]
- PRKAA2 (103815205): 5'-AMP-activated protein kinase catalytic subunit alpha-2 [K07198; EC 2.7.11.31]
- PRKAA1 (103821077): 5'-AMP-activated protein kinase catalytic subunit alpha-1 [K07198; EC 2.7.11.31]
- 103824837: 5'-AMP-activated protein kinase, catalytic alpha subunit [K07198; EC 2.7.11.31]
- PRKAB1 (103818046): 5'-AMP-activated protein kinase subunit beta-1 isoform X1 [K07199]
- PRKAB2 (103824682): 5'-AMP-activated protein kinase subunit beta-2 isoform X1 [K07199]
- PRKAG2 (103812715): 5'-AMP-activated protein kinase subunit gamma-2 isoform X1 [K07200]
- PRKAG3 (103814355): 5'-AMP-activated protein kinase subunit gamma-3 isoform X5 [K07200]
- PRKAG1 (103824624): 5'-AMP-activated protein kinase subunit gamma-1 isoform X1 [K07200]
- FOXO1 (103812564): forkhead box protein O1 [K07201]
- IKBKB (103822735): inhibitor of nuclear factor kappa-B kinase subunit beta [K07209; EC 2.7.11.10]
- STK11 (103821949): serine/threonine-protein kinase STK11 [K07298; EC 2.7.11.1]
- KRAS (103819595): GTPase KRas [K07827]
- NRAS (103822405): GTPase NRas [K07828]
- ATG12 (103821471): ubiquitin-like protein ATG12 [K08336]
- GABARAPL2 (103816785): gamma-aminobutyric acid receptor-associated protein-like 2 [K08341]
- GABARAPL1 (103819569): gamma-aminobutyric acid receptor-associated protein-like 1 [K08341]
- GABARAP (103825386): LOW QUALITY PROTEIN: gamma-aminobutyric acid receptor-associated protein [K08341]
- PLK2 (103821045): serine/threonine-protein kinase PLK2 [K08861; EC 2.7.11.21]
- PLK3 (103815166): serine/threonine-protein kinase PLK3 [K08862; EC 2.7.11.21]
- PLK4 (103821440): serine/threonine-protein kinase PLK4 [K08863; EC 2.7.11.21]
- CSNK1E (103813259): casein kinase I [K08960; EC 2.7.11.1]
- FOXG1 (103826940): forkhead box protein G [K09385]
- FOXO3 (103822215): forkhead box protein O3 [K09408]
- CCNG2 (103823435): cyclin G2 [K10146]
- CCND2 (103819603): G1/S-specific cyclin-D2 [K10151]
- FBXO32 (103814444): F-box protein 25/32 [K10305]
- FBXO25 (103820178): F-box protein 25/32 [K10305]
- RAG1 (103826722): V(D)J recombination-activating protein 1 [K10628; EC 2.3.2.27]
- RAG2 (103826721): recombination-activating protein 2 [K10988]
- SIRT1 (103821200): NAD-dependent protein deacetylase sirtuin-1 isoform X2 [K11411; EC 2.3.1.286]
- SETD7 (103822533): histone-lysine N-methyltransferase SETD7 [K11431; EC 2.1.1.364]
- USP7 (103817734): ubiquitin carboxyl-terminal hydrolase 7 isoform X2 [K11838; EC 3.4.19.12]
- FOXO4 (103824247): forkhead box protein O4 [K12358]
- SGK1 (103820550): serine/threonine-protein kinase Sgk1 isoform X2 [K13302; EC 2.7.11.1]
- SGK2 (103818601): serum/glucocorticoid-regulated kinase 2 [K13303; EC 2.7.11.1]
- SGK3 (103812575): serum/glucocorticoid-regulated kinase 3 [K13304; EC 2.7.11.1]
- TGFB2 (103821503): transforming growth factor beta-2 proprotein [K13376]
- TGFB3 (103826906): transforming growth factor beta-3 [K13377]
- 115485432: transforming growth factor beta-3 [K13377]
- HOMER2 (103816195): homer [K15010]
- HOMER1 (103819548): homer [K15010]
- BNIP3 (103814087): BCL2/adenovirus E1B 19 kDa protein-interacting protein 3 [K15464]
- BCL6 (103815379): B-cell lymphoma 6 protein [K15618]
- IRS1 (103815658): insulin receptor substrate 1 [K16172]
- RBL2 (103816807): retinoblastoma-like protein 2 [K16332]
- BCL2L11 (103819332): Bcl-2-like protein 11 [K16341]
- KLF2 (103824123): krueppel-like factor 2 [K17845]
- 103822621: forkhead box protein O6 [K17847]
- CCNB2 (103815979): G2/mitotic-specific cyclin-B2 [K21770]
- CCNB3 (103816298): G2/mitotic-specific cyclin-B3 isoform X1 [K21771]
- SMAD3 (103816118): mothers against decapentaplegic homolog 3 isoform X1 [K23605]

This pathway is FoxO signaling pathway - Serinus canaria (common canary).
KEGG pathway scan04068
Class: Environmental Information Processing > Signal transduction

The forkhead box O (FOXO) family of transcription factors regulates the expression of genes in cellular physiological events including apoptosis, cell-cycle control, glucose metabolism, oxidative stress resistance, and longevity. A central regulatory mechanism of FOXO proteins is phosphorylation by the serine-threonine kinase Akt/protein kinase B (Akt/PKB), downstream of phosphatidylinositol 3-kinase (PI3K), in response to insulin or several growth factors. Phosphorylation at three conserved residues results in the export of FOXO proteins from the nucleus to the cytoplasm, thereby decreasing expression of FOXO target genes. In contrast, the stress-activated c-Jun N-terminal kinase (JNK) and the energy sensing AMP-activated protein kinase (AMPK), upon oxidative and nutrient stress stimuli phosphorylate and activate FoxOs. Aside from PKB, JNK and AMPK, FOXOs are regulated by multiple players through several post-translational modifications, including phosphorylation, but also acetylation, methylation and ubiquitylation.
